L-histidine biosynthesis in Mycobacteroides abscessus ATCC 19977

Class: Amino-acid biosynthesis. Proteins placed by automatic annotation (unreviewed entries).

Sub-pathway: L-histidine from 5-phospho-alpha-D-ribose 1-diphosphate
Step 1 of 9: ATP phosphoribosyltransferase (EC 2.4.2.17). Genes: hisG (MAB_2132, B1MPG2)
  1-(5-phospho-beta-D-ribosyl)-ATP + diphosphate = 5-phospho-alpha-D-ribose 1-diphosphate + ATP [RHEA:18473]
Step 3 of 9: phosphoribosyl-AMP cyclohydrolase (EC 3.5.4.19); phosphoribosyl-ATP diphosphatase (EC 3.6.1.31). Genes: hisI (MAB_2663c, B1MBX2)
  1-(5-phospho-beta-D-ribosyl)-5'-AMP + H2O = 1-(5-phospho-beta-D-ribosyl)-5-[(5-phospho-beta-D-ribosylamino)methylideneamino]imidazole-4-carboxamide [RHEA:20049]
  1-(5-phospho-beta-D-ribosyl)-ATP + H2O = 1-(5-phospho-beta-D-ribosyl)-5'-AMP + diphosphate + H(+) [RHEA:22828]
Step 5 of 9: imidazole glycerol-phosphate synthase (EC 4.3.2.10); glutaminase (EC 3.5.1.2). Genes: hisH (MAB_2667c, B1MBX6)
  5-[(5-phospho-1-deoxy-D-ribulos-1-ylimino)methylamino]-1-(5-phospho-beta-D-ribosyl)imidazole-4-carboxamide + L-glutamine = D-erythro-1-(imidazol-4-yl)glycerol 3-phosphate + 5-amino-1-(5-phospho-beta-D-ribosyl)imidazole-4-carboxamide + L-glutamate + H(+) [RHEA:24793]
  L-glutamine + H2O = L-glutamate + NH4(+) [RHEA:15889]
Step 6 of 9: imidazoleglycerol-phosphate dehydratase (EC 4.2.1.19). Genes: hisB (MAB_2668c, B1MBX7)
  D-erythro-1-(imidazol-4-yl)glycerol 3-phosphate = 3-(imidazol-4-yl)-2-oxopropyl phosphate + H2O [RHEA:11040]
Step 7 of 9: histidinol-phosphate transaminase (EC 2.6.1.9). Genes: hisC (MAB_2669c, B1MBX8)
  L-histidinol phosphate + 2-oxoglutarate = 3-(imidazol-4-yl)-2-oxopropyl phosphate + L-glutamate [RHEA:23744]
Step 8 of 9: histidinol-phosphatase (EC 3.1.3.15). Genes: MAB_3485 (B1MEV5)
  L-histidinol phosphate + H2O = L-histidinol + phosphate [RHEA:14465]
Step 9 of 9: histidinol dehydrogenase (EC 1.1.1.23). Genes: hisD (MAB_2670c, B1MBX9)
  L-histidinol + 2 NAD(+) + H2O = L-histidine + 2 NADH + 3 H(+) [RHEA:20641]
